L-isoleucine biosynthesis in Brunnivagina elsteri CCALA 953

Class: Amino-acid biosynthesis. Proteins placed by automatic annotation (unreviewed entries).

Sub-pathway: 2-oxobutanoate from L-threonine
Step 1 of 1: threonine ammonia-lyase (EC 4.3.1.19). Genes: ilvA (CK510_20740, A0A2A2TEV6)
  L-threonine = 2-oxobutanoate + NH4(+) [RHEA:22108]

Sub-pathway: L-isoleucine from 2-oxobutanoate
Step 1 of 4: acetolactate synthase (EC 2.2.1.6). Genes: ilvB (CK510_22175, A0A2A2TE43), CK510_04085 (A0A2A2TN89)
  2 pyruvate + H(+) = (2S)-2-acetolactate + CO2 [RHEA:25249]
Step 2 of 4: ketol-acid reductoisomerase (NADP(+)) (EC 1.1.1.86); ketol-acid reductoisomerase [NAD(P)(+)] (EC 1.1.1.383). Genes: ilvC (CK510_01940, A0A2A2TPQ8)
  (2R)-2,3-dihydroxy-3-methylbutanoate + NADP(+) = (2S)-2-acetolactate + NADPH + H(+) [RHEA:22068]
  (2R,3R)-2,3-dihydroxy-3-methylpentanoate + NADP(+) = (S)-2-ethyl-2-hydroxy-3-oxobutanoate + NADPH + H(+) [RHEA:13493]
Step 3 of 4: dihydroxy-acid dehydratase (EC 4.2.1.9). Genes: ilvD (CK510_12970, A0A2A2TIQ4)
  (2R,3R)-2,3-dihydroxy-3-methylpentanoate = (S)-3-methyl-2-oxopentanoate + H2O [RHEA:27694]
  (2R)-2,3-dihydroxy-3-methylbutanoate = 3-methyl-2-oxobutanoate + H2O [RHEA:24809]
Step 4 of 4: branched-chain-amino-acid transaminase (EC 2.6.1.42). Genes: ilvE (CK510_06470, A0A2A2TM64)
  L-leucine + 2-oxoglutarate = 4-methyl-2-oxopentanoate + L-glutamate [RHEA:18321]
  L-isoleucine + 2-oxoglutarate = (S)-3-methyl-2-oxopentanoate + L-glutamate [RHEA:24801]
  L-valine + 2-oxoglutarate = 3-methyl-2-oxobutanoate + L-glutamate [RHEA:24813]
